# Cellular respiration > tricarboxylic acid cycle > succinate dehydrogenase complex > components > membrane-anchor component SDH4

Organism: Glycine max
Source: MapMan bin assignment (PLAZA 5.0)

Genes assigned to this bin (2):
- LOC100500565 (SQR/QFR domain-containing protein)
- LOC100779728 (succinate dehydrogenase subunit 4, mitochondrial)

Identifier: 2.3.6.1.4
Parent bin: Cellular respiration > tricarboxylic acid cycle > succinate dehydrogenase complex > components
